L-histidine degradation into L-glutamate in Pycnonotus jocosus

Class: Amino-acid degradation. Proteins placed by automatic annotation (unreviewed entries).

Sub-pathway: N-formimidoyl-L-glutamate from L-histidine
Step 1 of 3: histidine ammonia-lyase (EC 4.3.1.3). Genes: Hal (PYCJOC_R01888, A0A7L2P2H2)
  L-histidine = trans-urocanate + NH4(+) [RHEA:21232]
Step 3 of 3: imidazolonepropionase (EC 3.5.2.7). Genes: Amdhd1 (PYCJOC_R03878, A0A7L2P2M0)
  4-imidazolone-5-propanoate + H2O = N-formimidoyl-L-glutamate [RHEA:23660]

Not placed at a step:
Other members. Genes: Ftcd (PYCJOC_R03034, A0A7L2NKZ3)
